Chlorocyclohexane and chlorobenzene degradation in Thiomonas sp. (strain 3As)
Subsystem of Path2Models BMID000000142146, a genome-scale metabolic model of Thiomonas sp. (strain 3As). It holds 6 reactions and 2 genes.
The model assigns no subsystems; reactions are grouped by the KEGG pathway of their KEGG reaction, so a group may be only a fragment of its pathway. Arrows are two-way because the pipeline did not curate directions.

1. 4-carboxymethylenebut-2-en-4-olide lactonohydrolase, EC 3.1.1.45
   H2O + trans-dienelactone ⇌ H(+) + maleylacetate  (intracellular)
   Genes: THI_RS08145 or THI_RS16095

2. 4-Carboxymethylenebut-2-en-4-olide lactonohydrolase, EC 3.1.1.45
   H2O + 4-carboxylatomethylenebut-2-en-4-olide ⇌ H(+) + maleylacetate  (intracellular)
   Genes: THI_RS08145 or THI_RS16095

3. 4-carboxymethylenebut-2-en-4-olide lactonohydrolase, EC 3.1.1.45
   H2O + 2,5-dichloro-trans-dienelactone ⇌ H(+) + 2,5-dichloro-4-oxohex-2-enedioate(2-)  (intracellular)
   Genes: THI_RS08145 or THI_RS16095

4. R05511, EC 3.1.1.45
   H2O + cis-2-chloro-4-carboxylatomethylenebut-2-en-1,4-olide ⇌ H(+) + 2-chloromaleylacetate  (intracellular)
   Genes: THI_RS08145 or THI_RS16095

5. Protoanemonin lactonohydrolase, EC 3.1.1.45
   H2O + protoanemonin ⇌ H(+) + cis-Acetylacrylate  (intracellular)
   Genes: THI_RS08145 or THI_RS16095

6. 2,3,5-trichlorodienelactone lactonohydrolase, EC 3.1.1.45
   H2O + 2,3,5-Trichlorodienelactone ⇌ H(+) + 2,3,5-trichloromaleylacetic acid  (intracellular)
   Genes: THI_RS08145 or THI_RS16095

Genes: THI_RS08145, THI_RS16095